diacylglycerol and triacylglycerol biosynthesis

Organism: Zea mays
Source: CornCyc table of 20230103 (computationally predicted pathway/genome database)

Reaction steps:
1. an acyl-CoA + sn-glycerol 3-phosphate => a 2-lysophosphatidate + coenzyme A (EC 2.3.1.15; RXN-1381)
   enzyme: acyl-CoA:sn-glycerol-3-phosphate 1-O-acyltransferase, encoded by Zm00001eb005110, Zm00001eb025080, Zm00001eb048150, Zm00001eb056370, Zm00001eb063420, Zm00001eb115970, Zm00001eb127520, Zm00001eb136910, Zm00001eb147550, Zm00001eb159140, Zm00001eb173160, Zm00001eb224960, Zm00001eb289580, Zm00001eb323170, Zm00001eb347840, Zm00001eb351250, Zm00001eb358940, Zm00001eb396350
2. an acyl-CoA + a 2-lysophosphatidate => a phosphatidate + coenzyme A (EC 2.3.1.51; RXN-1623)
   enzyme: acyl-CoA:1-acyl-sn-glycerol-3-phosphate 2-O-acyltransferase, encoded by Zm00001eb102970, Zm00001eb115270, Zm00001eb151440, Zm00001eb166180, Zm00001eb220920, Zm00001eb292040
3. H2O + a phosphatidate => phosphate + a 1,2-diacyl-sn-glycerol (EC 3.1.3.4; PHOSPHATIDATE-PHOSPHATASE-RXN)
   enzyme: phosphatidate phosphatase, encoded by Zm00001eb013250, Zm00001eb042920, Zm00001eb061460, Zm00001eb097940, Zm00001eb157460, Zm00001eb166810, Zm00001eb186700, Zm00001eb188310, Zm00001eb212610, Zm00001eb252000, Zm00001eb272460, Zm00001eb289800, Zm00001eb294840, Zm00001eb309560, Zm00001eb335600, Zm00001eb359710, Zm00001eb360740
   follows step 4
4. CTP + a 1,2-diacyl-sn-glycerol => CDP + a phosphatidate + H+ (EC 2.7.1.174; RXN-12959)
   no enzyme is linked to this step in the database
5. 2 1,2-diacyl-sn-glycerol <=> a triacyl-sn-glycerol + a 2-acylglycerol (EC 2.3.1; RXN-12383)
   no enzyme is linked to this step in the database
   follows step 3
6. a phosphatidylcholine + a 1,2-diacyl-sn-glycerol => a triacyl-sn-glycerol + a 2-lysophosphatidylcholine (EC 2.3.1.158; RXN-1641)
   enzyme: phospholipid:diacylglycerol acyltransferase, encoded by Zm00001eb342120, Zm00001eb331670, Zm00001eb314300, Zm00001eb258680, Zm00001eb148010, Zm00001eb118700, Zm00001eb100310, Zm00001eb037190
   follows step 3
7. a 1,2-diacyl-sn-glycerol + an acyl-CoA => a triacyl-sn-glycerol + coenzyme A (EC 2.3.1.20; DIACYLGLYCEROL-O-ACYLTRANSFERASE-RXN)
   enzyme: acyl-CoA:diacylglycerol acyltransferase, encoded by Zm00001eb108680, Zm00001eb118700, Zm00001eb131690, Zm00001eb156680, Zm00001eb188900, Zm00001eb262570, Zm00001eb277490, Zm00001eb284200, Zm00001eb295350, Zm00001eb331670, Zm00001eb342120, Zm00001eb381970, Zm00001eb417470
   follows step 3

Genes (59): Zm00001eb005110, Zm00001eb025080, Zm00001eb048150, Zm00001eb056370, Zm00001eb063420, Zm00001eb115970, Zm00001eb127520, Zm00001eb136910, Zm00001eb147550, Zm00001eb159140, Zm00001eb173160, Zm00001eb224960, Zm00001eb289580, Zm00001eb323170, Zm00001eb347840, Zm00001eb351250, Zm00001eb358940, Zm00001eb396350, Zm00001eb102970, Zm00001eb115270, Zm00001eb151440, Zm00001eb166180, Zm00001eb220920, Zm00001eb292040, Zm00001eb013250, Zm00001eb042920, Zm00001eb061460, Zm00001eb097940, Zm00001eb157460, Zm00001eb166810, Zm00001eb186700, Zm00001eb188310, Zm00001eb212610, Zm00001eb252000, Zm00001eb272460, Zm00001eb289800, Zm00001eb294840, Zm00001eb309560, Zm00001eb335600, Zm00001eb359710, Zm00001eb360740, Zm00001eb342120, Zm00001eb331670, Zm00001eb314300, Zm00001eb258680, Zm00001eb148010, Zm00001eb118700, Zm00001eb100310, Zm00001eb037190, Zm00001eb108680, Zm00001eb131690, Zm00001eb156680, Zm00001eb188900, Zm00001eb262570, Zm00001eb277490, Zm00001eb284200, Zm00001eb295350, Zm00001eb381970, Zm00001eb417470

Identifier: TRIGLSYN-PWY
Synonyms: triglyceride biosynthesis; Kennedy pathway; TAG biosynthesis
Pathway class: Fatty Acid and Lipid Biosynthesis
Linked pathways: a triacyl-sn-glycerol -> triacylglycerol degradation
Evidence in the reference record: experimental
References: PMID 22910056, 16135509, 2542283, 19150427

Summary (from the reference record of this pathway):
Triacylglycerol (TAG) is the major lipid reserve in plants and animals. The assembly of TAG occurs in the endoplasmic reticulum (ER). Four consecutive reactions are catalyzed by ER membrane bound enzymes. The two intermediates, phosphatidate and 1,2-diacylglycerol, are also substrates for the synthesis of membrane lipids glycosylglycerides and phosphoglycerides. Thus, the last step in the pathway, catalyzed by diacylglycerol acyltransferase, is the only dedicated step in triacylglycerol synthesis. The traditional Kennedy pathway does not include the reaction (EC 2.3.1.158, phospholipid:diacylglycerol acyltransferase, PDAT) where phospholipid is utilized as the acyl donor in TAG formation. The role of the PDAT route in TAG biosynthesis was clearly shown in yeast[PMID 10829075]. PDAT activity in plants was demonstrated in a few oil seed plants including caster bean[PMID 10829075]. The caster bean seeds have a high content of ricinoleat in the seed oil. Ricinoleat and other unusual fatty acids are modified from acyl groups linked to phospholipids, and transferred to TAG afterwards. PDAT was proposed playing an important role in the last step. However, the contribution of PDAT to TAG biosynthesis in other plants is not clear. Overexpressing or knockout of the Arabidopsis PDAT had no effect on TAG biosynthesis[PMID 15247387, 15907694]. The constitution of different species of saturated and unsaturated fatty acids at the sn-1, sn-2, and sn-3 positions of the glycerol backbone varies among different plants, and is determined by substrate specificities of the three acyltransferases involved in this pathway. The composition of distinct fatty acids in TAG determines the quality and property of lipids of different plants, and also contributes to cold temperature sensitivity of different plants.
